Organism: Macaca nemestrina. Proteins placed by automatic annotation (unreviewed entries).

Sub-pathway: isopentenyl diphosphate from (R)-mevalonate
Step 1 of 3: mevalonate kinase (EC 2.7.1.36). Genes: ENSMNEG00000042683.1 (A0A2K6DU94)
  (R)-mevalonate + ATP = (R)-5-phosphomevalonate + ADP + H(+) [RHEA:17065]
Step 2 of 3: phosphomevalonate kinase (EC 2.7.4.2). Genes: ENSMNEG00000020431.1 (A0A2K6AZ22)
  (R)-5-phosphomevalonate + ATP = (R)-5-diphosphomevalonate + ADP [RHEA:16341]

Pathway: isopentenyl diphosphate biosynthesis via mevalonate pathway (isoprenoid biosynthesis) in Macaca nemestrina.
